Organism: Dictyobacter alpinus. Proteins placed by automatic annotation (unreviewed entries).

Sub-pathway: D-ribose 5-phosphate from beta-D-ribopyranose
Step 2 of 2: ribokinase (EC 2.7.1.15). Genes: rbsK_1 (KDA_26830, A0A402B798), rbsK_2 (KDA_27680, A0A402B7F0)
  D-ribose + ATP = D-ribose 5-phosphate + ADP + H(+) [RHEA:13697]

Pathway: D-ribose degradation (carbohydrate metabolism) in Dictyobacter alpinus.
